# Ubiquinone and other terpenoid-quinone biosynthesis - Bison bison bison (American bison)
KEGG pathway bbis00130
Organism: Bison bison bison (American bison) (Eukaryotes > Animals > Mammals > Artiodactyla)
The steps and any description are KEGG's general ones. This genome's genes are matched to them by orthology.
Class: Metabolism > Metabolism of cofactors and vitamins

## Ubiquinone biosynthesis, eukaryotes, 4-hydroxybenzoate + polyprenyl-PP => ubiquinone (module M00128, complete in this genome)
Step 1: 4-Hydroxybenzoate + all-trans-Polyprenyl diphosphate => 4-Hydroxy-3-polyprenylbenzoate. all-trans-Polyprenyl diphosphate + 4-Hydroxybenzoate <=> 4-Hydroxy-3-polyprenylbenzoate + Diphosphate (R05000, EC 2.5.1.39). Catalysed by 4-hydroxybenzoate polyprenyltransferase: COQ2 (104992929).
Step 2: 4-Hydroxy-3-polyprenylbenzoate => 3,4-Dihydroxy-5-polyprenylbenzoate. 4-Hydroxy-3-polyprenylbenzoate + 2 Reduced [2Fe-2S] ferredoxin + Oxygen + 2 H+ <=> 3,4-Dihydroxy-5-polyprenylbenzoate + 2 Oxidized [2Fe-2S] ferredoxin + H2O (R08770, EC 1.14.15.45). Catalysed by 4-hydroxy-3-polyprenylbenzoate 5-hydroxylase / 2-methoxy-6-polyprenylphenol 4-hydroxylase: COQ6 (105000086).
Step 3: 3,4-Dihydroxy-5-polyprenylbenzoate => 3-Methoxy-4-hydroxy-5-polyprenylbenzoate. 3,4-Dihydroxy-5-polyprenylbenzoate + S-Adenosyl-L-methionine <=> 3-Methoxy-4-hydroxy-5-polyprenylbenzoate + S-Adenosyl-L-homocysteine (R08771, EC 2.1.1.114). Catalysed by polyprenyldihydroxybenzoate methyltransferase / 3-demethylubiquinol 3-O-methyltransferase: COQ3 (104984808).
Step 4: 3-Methoxy-4-hydroxy-5-polyprenylbenzoate => 2-Polyprenyl-6-methoxyphenol. 3-Methoxy-4-hydroxy-5-polyprenylbenzoate <=> 2-Polyprenyl-6-methoxyphenol + CO2 (R08772, EC 4.1.1.130). Catalysed by 4-hydroxy-3-methoxy-5-polyprenylbenzoate decarboxylase: COQ4 (105000822).
Step 5: 2-Polyprenyl-6-methoxyphenol => 2-Methoxy-6-all-trans-polyprenyl-1,4-benzoquinol. 2-Polyprenyl-6-methoxyphenol + 2 Reduced [2Fe-2S] ferredoxin + Oxygen + 2 H+ <=> 2-Methoxy-6-all-trans-polyprenyl-1,4-benzoquinol + 2 Oxidized [2Fe-2S] ferredoxin + H2O (R13426, EC 1.14.15.46). Catalysed by 4-hydroxy-3-polyprenylbenzoate 5-hydroxylase / 2-methoxy-6-polyprenylphenol 4-hydroxylase: COQ6.
Step 6: 2-Methoxy-6-all-trans-polyprenyl-1,4-benzoquinol => 5-Methoxy-2-methyl-3-(all-trans-polyprenyl)benzene-1,4-diol. S-Adenosyl-L-methionine + 2-Methoxy-6-all-trans-polyprenyl-1,4-benzoquinol <=> S-Adenosyl-L-homocysteine + 5-Methoxy-2-methyl-3-(all-trans-polyprenyl)benzene-1,4-diol (R09737, EC 2.1.1.201). Catalysed by 2-methoxy-6-polyprenyl-1,4-benzoquinol methylase: COQ5 (104980058).
Step 7: 5-Methoxy-2-methyl-3-(all-trans-polyprenyl)benzene-1,4-diol <=> 2-Polyprenyl-3-methyl-6-methoxy-1,4-benzoquinone. Reaction R13456. No gene is listed for this step.
Step 8: 2-Polyprenyl-3-methyl-6-methoxy-1,4-benzoquinone => 2-Polyprenyl-3-methyl-5-hydroxy-6-methoxy-1,4-benzoquinone. 2-Polyprenyl-3-methyl-6-methoxy-1,4-benzoquinone + NADH + Oxygen <=> 2-Polyprenyl-3-methyl-5-hydroxy-6-methoxy-1,4-benzoquinone + NAD+ + H2O (R13408, EC 1.14.13.253). Catalysed by 3-demethoxyubiquinone 3-hydroxylase (NADH): COQ7 (104986522).
Step 9: 2-Polyprenyl-3-methyl-5-hydroxy-6-methoxy-1,4-benzoquinone <=> Ubiquinone. 2-Polyprenyl-3-methyl-5-hydroxy-6-methoxy-1,4-benzoquinone + S-Adenosyl-L-methionine <=> Ubiquinone + S-Adenosyl-L-homocysteine (R08781, EC 2.1.1.64). Catalysed by polyprenyldihydroxybenzoate methyltransferase / 3-demethylubiquinol 3-O-methyltransferase: COQ3.

## Further reactions
- 5-Methoxy-2-methyl-3-(all-trans-polyprenyl)benzene-1,4-diol => 3-Demethylubiquinol. 5-Methoxy-2-methyl-3-(all-trans-polyprenyl)benzene-1,4-diol + Reduced acceptor + Oxygen <=> 3-Demethylubiquinol + Acceptor + H2O (R12067, EC 1.14.99.60). Catalysed by 3-demethoxyubiquinol 3-hydroxylase: COQ7.
- Phylloquinol => Vitamin K1 epoxide. Gla protein + Vitamin K1 epoxide + H2O <=> Gla protein precursor + Phylloquinol + CO2 + Oxygen (R05144, EC 4.1.1.90). Catalysed by vitamin K-dependent gamma-carboxylase: GGCX (105004558).
- Vitamin K1 epoxide => Phylloquinone. Phylloquinone + Oxidized dithiothreitol + H2O <=> Vitamin K1 epoxide + Dithiothreitol (R03511, EC 1.17.4.4). Catalysed by vitamin-K-epoxide reductase (warfarin-sensitive): VKORC1 (104986679), VKORC1L1 (104986777).
- Phylloquinone => Phylloquinol. Phylloquinone + NADH + H+ <=> Phylloquinol + NAD+ (R03816, EC 1.6.5.2). Catalysed by NAD(P)H dehydrogenase (quinone): NQO1 (104996648).
- Links 2-Polyprenyl-3-methyl-6-methoxy-1,4-benzoquinone and 2-Polyprenyl-3-methyl-5-hydroxy-6-methoxy-1,4-benzoquinone. 2-Polyprenyl-3-methyl-6-methoxy-1,4-benzoquinone + Reduced acceptor + Oxygen <=> 2-Polyprenyl-3-methyl-5-hydroxy-6-methoxy-1,4-benzoquinone + Acceptor + H2O (R08775, EC 1.14.13.-). Catalysed by 3-demethoxyubiquinol 3-hydroxylase: COQ7.
- Menaquinol => 2,3-Epoxymenaquinone. 2,3-Epoxymenaquinone + Gla protein + H2O <=> Menaquinol + Gla protein precursor + CO2 + Oxygen (R09991, EC 4.1.1.90). Catalysed by vitamin K-dependent gamma-carboxylase: GGCX.
- 2,3-Epoxymenaquinone => Menaquinone. 2,3-Epoxymenaquinone + Dithiothreitol <=> Menaquinone + Oxidized dithiothreitol + H2O (R09992, EC 1.17.4.4). Catalysed by vitamin-K-epoxide reductase (warfarin-sensitive): VKORC1, VKORC1L1.
- Menaquinone => Menaquinol. Menaquinone + H+ + NADH <=> Menaquinol + NAD+ (R02964, EC 1.6.5.2). Catalysed by NAD(P)H dehydrogenase (quinone): NQO1.
- L-Tyrosine => 3-(4-Hydroxyphenyl)pyruvate. L-Tyrosine + 2-Oxoglutarate <=> 3-(4-Hydroxyphenyl)pyruvate + L-Glutamate (R00734, EC 2.6.1.5). Catalysed by tyrosine aminotransferase: TAT (104996626).
- 3-(4-Hydroxyphenyl)pyruvate => Homogentisate. 3-(4-Hydroxyphenyl)pyruvate + Oxygen <=> Homogentisate + CO2 (R02521, EC 1.13.11.27). Catalysed by 4-hydroxyphenylpyruvate dioxygenase: HPD (104989608).
- 2-Hexaprenyl-3-methyl-5-hydroxy-6-methoxy-1,4-benzoquinone => Ubiquinone. 2-Hexaprenyl-3-methyl-5-hydroxy-6-methoxy-1,4-benzoquinone + S-Adenosyl-L-methionine <=> Ubiquinone-6 + S-Adenosyl-L-homocysteine (R02175, EC 2.1.1.64). Catalysed by polyprenyldihydroxybenzoate methyltransferase / 3-demethylubiquinol 3-O-methyltransferase: COQ3.
- S-Adenosyl-L-methionine + 3-Demethylubiquinone-9 <=> S-Adenosyl-L-homocysteine + Ubiquinone-9 (R07235, EC 2.1.1.64). Catalysed by polyprenyldihydroxybenzoate methyltransferase / 3-demethylubiquinol 3-O-methyltransferase: COQ3.
- 2-Polyprenyl-6-methoxyphenol + Oxygen <=> 2-Polyprenyl-6-methoxy-1,4-benzoquinone + H2O (R08773, EC 1.14.13.-). Catalysed by 4-hydroxy-3-polyprenylbenzoate 5-hydroxylase / 2-methoxy-6-polyprenylphenol 4-hydroxylase: COQ6.
- 2-Polyprenyl-6-methoxy-1,4-benzoquinone + S-Adenosyl-L-methionine <=> 2-Polyprenyl-3-methyl-6-methoxy-1,4-benzoquinone + S-Adenosyl-L-homocysteine (R08774). Catalysed by 2-methoxy-6-polyprenyl-1,4-benzoquinol methylase: COQ5.

## Modules complete in this genome
- Ubiquinone biosynthesis, eukaryotes, 4-hydroxybenzoate + polyprenyl-PP => ubiquinone (M00128)
